# Secondary metabolism > phenolics > flavonoid biosynthesis > flavanones

Organism: Solanum lycopersicum
Source: MapMan bin assignment (MapMan store resource 539)

Secondary metabolism > phenolics > flavonoid biosynthesis > flavanones > chalcone isomerase (3):
CHI1, CHI2, LOC101266223

Identifier: 9.2.2.3
Parent bin: Secondary metabolism > phenolics > flavonoid biosynthesis
Child terms with annotated genes: Secondary metabolism > phenolics > flavonoid biosynthesis > flavanones > chalcone isomerase (3)
